Chorismate biosynthesis in Pseudoxanthomonas composti

Class: Metabolic intermediate biosynthesis. Proteins placed by automatic annotation (unreviewed entries).

Sub-pathway: chorismate from D-erythrose 4-phosphate and phosphoenolpyruvate
Step 1 of 7: 3-deoxy-7-phosphoheptulonate synthase (EC 2.5.1.54). Genes: EPA99_13820 (A0A4Q1JT26)
  D-erythrose 4-phosphate + phosphoenolpyruvate + H2O = 7-phospho-2-dehydro-3-deoxy-D-arabino-heptonate + phosphate [RHEA:14717]
Step 2 of 7: 3-dehydroquinate synthase (EC 4.2.3.4). Genes: aroB (EPA99_02295, A0A4Q1JZT0)
  7-phospho-2-dehydro-3-deoxy-D-arabino-heptonate = 3-dehydroquinate + phosphate [RHEA:21968]
Step 3 of 7: 3-dehydroquinate dehydratase (EC 4.2.1.10). Genes: aroD (EPA99_06790, A0A4Q1JWG6), EPA99_07155 (A0A4Q1JXM4)
  3-dehydroquinate = 3-dehydroshikimate + H2O [RHEA:21096]
Step 4 of 7: shikimate dehydrogenase (NADP(+)) (EC 1.1.1.25). Genes: aroE (EPA99_07480, A0A4Q1JXS8)
  shikimate + NADP(+) = 3-dehydroshikimate + NADPH + H(+) [RHEA:17737]
Step 5 of 7: shikimate kinase (EC 2.7.1.71). Genes: aroK (EPA99_02290, A0A4Q1K267)
  shikimate + ATP = 3-phosphoshikimate + ADP + H(+) [RHEA:13121]
Step 6 of 7: 3-phosphoshikimate 1-carboxyvinyltransferase (EC 2.5.1.19). Genes: aroA (EPA99_06180, A0A4Q1JXS9)
  3-phosphoshikimate + phosphoenolpyruvate = 5-O-(1-carboxyvinyl)-3-phosphoshikimate + phosphate [RHEA:21256]
Step 7 of 7: chorismate synthase (EC 4.2.3.5). Genes: aroC (EPA99_10385, A0A4Q1JW78)
  5-O-(1-carboxyvinyl)-3-phosphoshikimate = chorismate + phosphate [RHEA:21020]
